# Alanine, aspartate and glutamate metabolism - Rhodopseudomonas boonkerdii
KEGG pathway rbk00250
Organism: Rhodopseudomonas boonkerdii (Prokaryotes > Bacteria > Alphaproteobacteria > Rhodopseudomonas)
Genes are placed on KEGG's reference pathway by orthology. The organism may not use every step.
Class: Metabolism > Amino acid metabolism

GABA (gamma-Aminobutyrate) shunt (module M00027, partly present):
(1) L-Glutamate => 4-Aminobutanoate. Reaction R00261. No gene is listed for this step.
(2) 4-Aminobutanoate <=> Succinate semialdehyde. 4-Aminobutanoate + 2-Oxoglutarate <=> Succinate semialdehyde + L-Glutamate (R01648, EC 2.6.1.19). Catalysed by 4-aminobutyrate aminotransferase / (S)-3-amino-2-methylpropionate transaminase / 5-aminovalerate transaminase: gabT (E0H22_20025).
(3) Succinate semialdehyde => Succinate. Succinate semialdehyde + NAD+ + H2O <=> Succinate + NADH + H+ (R00713, EC 1.2.1.16). Catalysed by succinate-semialdehyde dehydrogenase / glutarate-semialdehyde dehydrogenase: E0H22_00200, E0H22_19320. Alternatively: Succinate semialdehyde + NADP+ + H2O <=> Succinate + NADPH + H+ (R00714, EC 1.2.1.16, 1.2.1.79). Catalysed by succinate-semialdehyde dehydrogenase / glutarate-semialdehyde dehydrogenase: E0H22_00200, E0H22_19320.

Further reactions:
- L-Glutamate <=> Ammonia + 2-Oxoglutarate. L-Glutamate + NAD+ + H2O <=> 2-Oxoglutarate + Ammonia + NADH + H+ (R00243, EC 1.4.1.3). Catalysed by glutamate dehydrogenase (NAD(P)+): E0H22_11635.
- L-Glutamate <=> Ammonia + 2-Oxoglutarate. L-Glutamate + NADP+ + H2O <=> 2-Oxoglutarate + Ammonia + NADPH + H+ (R00248, EC 1.4.1.13, 1.4.1.3). Catalysed by glutamate dehydrogenase (NAD(P)+): E0H22_11635; glutamate synthase (NADPH) large chain: gltB (E0H22_05715); glutamate synthase (NADPH) small chain: E0H22_05720.
- L-Glutamine + 2-Oxoglutarate => L-Glutamate. 2 L-Glutamate + NADP+ <=> L-Glutamine + 2-Oxoglutarate + NADPH + H+ (R00114, EC 1.4.1.13). Catalysed by glutamate synthase (NADPH) large chain: gltB; glutamate synthase (NADPH) small chain: E0H22_05720.
- L-Glutamate => L-Glutamine. ATP + L-Glutamate + Ammonia <=> ADP + Orthophosphate + L-Glutamine (R00253, EC 6.3.1.2). Catalysed by glutamine synthetase: E0H22_05965, glnA (E0H22_12610), E0H22_13195, E0H22_20115.
- L-Glutamine => Ammonia + L-Glutamate. L-Glutamine + H2O <=> L-Glutamate + Ammonia (R00256, EC 3.5.1.2, 6.3.5.5). Catalysed by glutaminase: E0H22_13205; carbamoyl-phosphate synthase large subunit: carB (E0H22_21535); carbamoyl-phosphate synthase small subunit: carA (E0H22_21515); phosphoribosylformylglycinamidine synthase subunit PurQ / glutaminase: purQ (E0H22_10095).
- L-Glutamine => Carbamoyl phosphate. 2 ATP + L-Glutamine + HCO3- + H2O <=> 2 ADP + Orthophosphate + L-Glutamate + Carbamoyl phosphate (R00575, EC 6.3.5.5). Catalysed by carbamoyl-phosphate synthase large subunit: carB; carbamoyl-phosphate synthase small subunit: carA.
- L-Glutamine => D-Glucosamine 6-phosphate. L-Glutamine + D-Fructose 6-phosphate <=> L-Glutamate + D-Glucosamine 6-phosphate (R00768, EC 2.6.1.16). Catalysed by glutamine---fructose-6-phosphate transaminase (isomerizing): glmS (E0H22_14400).
- L-Glutamine => 5-Phosphoribosylamine. 5-Phosphoribosylamine + Diphosphate + L-Glutamate <=> L-Glutamine + 5-Phospho-alpha-D-ribose 1-diphosphate + H2O (R01072, EC 2.4.2.14). Catalysed by amidophosphoribosyltransferase: E0H22_12070.
- (S)-1-Pyrroline-5-carboxylate <=> L-Glutamate. (S)-1-Pyrroline-5-carboxylate + NAD+ + 2 H2O <=> L-Glutamate + NADH + H+ (R00707, EC 1.2.1.88). Catalysed by RHH-type transcriptional regulator, proline utilization regulon repressor / proline dehydrogenase / delta 1-pyrroline-5-carboxylate dehydrogenase: putA (E0H22_07340).
- (S)-1-Pyrroline-5-carboxylate <=> L-Glutamate. (S)-1-Pyrroline-5-carboxylate + NADP+ + 2 H2O <=> L-Glutamate + NADPH + H+ (R00708, EC 1.2.1.88). Catalysed by RHH-type transcriptional regulator, proline utilization regulon repressor / proline dehydrogenase / delta 1-pyrroline-5-carboxylate dehydrogenase: putA.
- L-Alanine => Pyruvate. L-Alanine + Glyoxylate <=> Pyruvate + Glycine (R00369, EC 2.6.1.44). Catalysed by alanine-glyoxylate transaminase / serine-glyoxylate transaminase / serine-pyruvate transaminase: E0H22_00275, E0H22_09130.
- L-Aspartate <=> Oxaloacetate. L-Aspartate + 2-Oxoglutarate <=> Oxaloacetate + L-Glutamate (R00355, EC 2.6.1.1). Catalysed by aspartate aminotransferase: E0H22_23445, E0H22_07010.
- L-Aspartate => N6-(1,2-Dicarboxyethyl)-AMP. GTP + IMP + L-Aspartate <=> GDP + Orthophosphate + N6-(1,2-Dicarboxyethyl)-AMP (R01135, EC 6.3.4.4). Catalysed by adenylosuccinate synthase: E0H22_04795, E0H22_07150.
- N6-(1,2-Dicarboxyethyl)-AMP => Fumarate. N6-(1,2-Dicarboxyethyl)-AMP <=> Fumarate + AMP (R01083, EC 4.3.2.2). Catalysed by adenylosuccinate lyase: E0H22_10255.
- L-Aspartate => N-Carbamoyl-L-aspartate. Carbamoyl phosphate + L-Aspartate <=> Orthophosphate + N-Carbamoyl-L-aspartate (R01397, EC 2.1.3.2). Catalysed by aspartate carbamoyltransferase catalytic subunit: E0H22_16295.
- L-Aspartate => N-(L-Arginino)succinate. ATP + L-Citrulline + L-Aspartate <=> AMP + Diphosphate + N-(L-Arginino)succinate (R01954, EC 6.3.4.5). Catalysed by argininosuccinate synthase: argG (E0H22_02030).
- N-(L-Arginino)succinate => Fumarate. N-(L-Arginino)succinate <=> Fumarate + L-Arginine (R01086, EC 4.3.2.1). Catalysed by argininosuccinate lyase: argH (E0H22_23405).
